Carbohydrate-active enzymes of one genome, by CAZy family (locus or protein name [GenBank protein]).
Glycoside Hydrolases (GH) in 2 proteins; GlycosylTransferases (GT) in 14 proteins

GH15
  Mevan_0602 [ABR54508.1]
GH57
  Mevan_0601 [ABR54507.1]
GT1
  Mevan_1391 [ABR55288.1]
GT2
  Mevan_0196 [ABR54106.1]
  Mevan_0402 [ABR54310.1]
  Mevan_0404 [ABR54312.1]
  Mevan_0490 [ABR54397.1]
  Mevan_1461 [ABR55355.1]
GT4
  Mevan_0199 [ABR54109.1]
  Mevan_0201 [ABR54111.1]
  Mevan_0411 [ABR54319.1]
  Mevan_0603 [ABR54509.1]
  Mevan_1102 [ABR55002.1]
GT5
  Mevan_0604 [ABR54510.1]
GT35
  Mevan_0535 [ABR54442.1]
GT66
  Mevan_0735 [ABR54641.1]

The entry described above is Methanococcus vannielii SB.